Pentose phosphate pathway - Xylanimonas cellulosilytica
KEGG pathway xce00030
Organism: Xylanimonas cellulosilytica (Prokaryotes > Bacteria > Actinomycetota > Xylanimonas)
Genes are placed on KEGG's reference pathway by orthology. The organism may not use every step.
Class: Metabolism > Carbohydrate metabolism

Pentose phosphate pathway (Pentose phosphate cycle) (module M00004, complete in this genome)
1) beta-D-Glucose 6-phosphate => D-Glucono-1,5-lactone 6-phosphate. beta-D-Glucose 6-phosphate + NADP+ <=> D-Glucono-1,5-lactone 6-phosphate + NADPH + H+ (R02736, EC 1.1.1.363, 1.1.1.49). Catalysed by glucose-6-phosphate 1-dehydrogenase: Xcel_1555. Alternatively: beta-D-Glucose 6-phosphate + NAD+ <=> D-Glucono-1,5-lactone 6-phosphate + NADH + H+ (R10907, EC 1.1.1.363). Catalysed by glucose-6-phosphate 1-dehydrogenase: Xcel_1555.
2) D-Glucono-1,5-lactone 6-phosphate => 6-Phospho-D-gluconate. D-Glucono-1,5-lactone 6-phosphate + H2O <=> 6-Phospho-D-gluconate (R02035, EC 3.1.1.31). Catalysed by 6-phosphogluconolactonase: Xcel_1553.
3) 6-Phospho-D-gluconate => D-Ribulose 5-phosphate. 6-Phospho-D-gluconate + NADP+ <=> D-Ribulose 5-phosphate + CO2 + NADPH + H+ (R01528, EC 1.1.1.44). Catalysed by 6-phosphogluconate dehydrogenase: Xcel_0003, Xcel_1889. Alternatively: 6-Phospho-D-gluconate + NAD+ <=> D-Ribulose 5-phosphate + CO2 + NADH + H+ (R10221, EC 1.1.1.343). Catalysed by 6-phosphogluconate dehydrogenase: Xcel_0003, Xcel_1889.
4) D-Ribulose 5-phosphate <=> D-Xylulose 5-phosphate (R01529, EC 5.1.3.1). Catalysed by ribulose-phosphate 3-epimerase: Xcel_1725.
5) From the product of step 3: D-Ribulose 5-phosphate <=> D-Ribose 5-phosphate. D-Ribose 5-phosphate <=> D-Ribulose 5-phosphate (R01056, EC 5.3.1.6). Catalysed by ribose 5-phosphate isomerase B: Xcel_1105.
6) D-Ribose 5-phosphate + D-Xylulose 5-phosphate <=> Sedoheptulose 7-phosphate + D-Glyceraldehyde 3-phosphate. Sedoheptulose 7-phosphate + D-Glyceraldehyde 3-phosphate <=> D-Ribose 5-phosphate + D-Xylulose 5-phosphate (R01641, EC 2.2.1.1). Catalysed by transketolase: Xcel_1557.
7) Sedoheptulose 7-phosphate + D-Glyceraldehyde 3-phosphate <=> D-Erythrose 4-phosphate + D-Fructose 6-phosphate (R08575, EC 2.2.1.2). Catalysed by transaldolase: Xcel_1556.
8) D-Erythrose 4-phosphate + D-Xylulose 5-phosphate <=> D-Fructose 6-phosphate + D-Glyceraldehyde 3-phosphate. D-Fructose 6-phosphate + D-Glyceraldehyde 3-phosphate <=> D-Erythrose 4-phosphate + D-Xylulose 5-phosphate (R01067, EC 2.2.1.1). Catalysed by transketolase: Xcel_1557.
9) D-Fructose 6-phosphate <=> alpha-D-Glucose 6-phosphate. alpha-D-Glucose 6-phosphate <=> D-Fructose 6-phosphate (R13199, EC 5.3.1.9). Catalysed by glucose-6-phosphate isomerase: Xcel_0183.
10) alpha-D-Glucose 6-phosphate <=> beta-D-Glucose 6-phosphate (R02739, EC 5.3.1.9). Catalysed by glucose-6-phosphate isomerase: Xcel_0183.

Formaldehyde assimilation, ribulose monophosphate pathway (module M00345, partly present)
1) D-Ribulose 5-phosphate + Formaldehyde <=> D-arabino-Hex-3-ulose 6-phosphate. Reaction R05338. No gene is listed for this step.
2) D-arabino-Hex-3-ulose 6-phosphate <=> D-Fructose 6-phosphate. Reaction R05339. No gene is listed for this step.
3) D-Fructose 6-phosphate => D-Fructose 1,6-bisphosphate. ATP + D-Fructose 6-phosphate <=> ADP + D-Fructose 1,6-bisphosphate (R00756, EC 2.7.1.11). Catalysed by ATP-dependent phosphofructokinase / diphosphate-dependent phosphofructokinase: Xcel_1514.
4) D-Fructose 1,6-bisphosphate <=> D-Glyceraldehyde 3-phosphate. D-Fructose 1,6-bisphosphate <=> Glycerone phosphate + D-Glyceraldehyde 3-phosphate (R01068, EC 4.1.2.13). Catalysed by fructose-bisphosphate aldolase, class II: Xcel_0078, Xcel_3142.

Further reactions
2-Dehydro-3-deoxy-6-phospho-D-gluconate <=> D-Glyceraldehyde 3-phosphate + Pyruvate (R05605, EC 4.1.2.14). Catalysed by 2-dehydro-3-deoxyphosphogluconate aldolase / (4S)-4-hydroxy-2-oxoglutarate aldolase: Xcel_0907.
D-Ribose 5-phosphate <=> 5-Phospho-alpha-D-ribose 1-diphosphate. ATP + D-Ribose 5-phosphate <=> AMP + 5-Phospho-alpha-D-ribose 1-diphosphate (R01049, EC 2.7.6.1). Catalysed by ribose-phosphate pyrophosphokinase: Xcel_2708.
2-Dehydro-3-deoxy-D-gluconate => 2-Dehydro-3-deoxy-6-phospho-D-gluconate. ATP + 2-Dehydro-3-deoxy-D-gluconate <=> ADP + 2-Dehydro-3-deoxy-6-phospho-D-gluconate (R01541, EC 2.7.1.45). Catalysed by 2-dehydro-3-deoxygluconokinase: Xcel_0908.
D-Xylulose 5-phosphate => D-Glyceraldehyde 3-phosphate. D-Xylulose 5-phosphate + Orthophosphate <=> Acetyl phosphate + D-Glyceraldehyde 3-phosphate + H2O (R01621, EC 4.1.2.9). Catalysed by xylulose-5-phosphate/fructose-6-phosphate phosphoketolase: Xcel_0694.
D-Fructose 6-phosphate <=> D-Fructose 1,6-bisphosphate. Diphosphate + D-Fructose 6-phosphate <=> Orthophosphate + D-Fructose 1,6-bisphosphate (R00764, EC 2.7.1.90). Catalysed by diphosphate-dependent phosphofructokinase: Xcel_1999; ATP-dependent phosphofructokinase / diphosphate-dependent phosphofructokinase: Xcel_1514.
alpha-D-Glucose 6-phosphate <=> beta-D-Fructose 6-phosphate (R02740, EC 5.3.1.9). Catalysed by glucose-6-phosphate isomerase: Xcel_0183.
D-Gluconic acid => 6-Phospho-D-gluconate. ATP + D-Gluconic acid <=> ADP + 6-Phospho-D-gluconate (R01737, EC 2.7.1.12). Catalysed by gluconokinase: Xcel_0162.
alpha-D-Ribose 1-phosphate <=> D-Ribose 5-phosphate (R01057, EC 5.4.2.2). Catalysed by phosphoglucomutase: Xcel_0168.
2-Deoxy-D-ribose 5-phosphate <=> D-Glyceraldehyde 3-phosphate. 2-Deoxy-D-ribose 5-phosphate <=> D-Glyceraldehyde 3-phosphate + Acetaldehyde (R01066, EC 4.1.2.4). Catalysed by deoxyribose-phosphate aldolase: Xcel_1003.

Modules complete in this genome
Glucuronate degradation, glucuronate => pyruvate + glyceraldehyde-3P (M00061)
Pentose phosphate pathway (Pentose phosphate cycle) (M00004)
PRPP biosynthesis, ribose-5P => PRPP (M00005)
Pentose phosphate pathway, oxidative phase, glucose-6P => ribulose-5P (M00006)
Pentose phosphate pathway, non-oxidative phase, fructose-6P => ribose-5P (M00007)
